Organism: Schizosaccharomyces pombe

Inferred computationally, by protein orthology, from the curated human pathway; names of forms and residue numbers follow that pathway's proteins.

Steps, following the curated links (steps without a link are placed after those that make their inputs):

Step 1: MAP3K5 phosphorylates MKK3 and MKK6
Inputs: MKK3, MKK6 + 2 ATP
Outputs: 2 ADP + p-S218,T222-MAP2K3, p-S207,T211-MAP2K6
Takes place in: cytosol
Catalysed by: MAP3K5 (byr2), protein serine/threonine kinase activity (EC 2.7.11.-)
Where:
  MKK3, MKK6 = any of Homologues of MAP2K3, Homologues of MAP2K6
  Homologues of MAP2K3 = any of MAP2K3 (byr1), MAP2K3 (wis1), MAP2K3 (skh1)
  Homologues of MAP2K6 = any of MAP2K6 (byr1), MAP2K6 (wis1), MAP2K6 (skh1)
  p-S218,T222-MAP2K3, p-S207,T211-MAP2K6 = any of Homologues of p-S218,T222-MAP2K3, Homologues of p-S207,T211-MAP2K6
  Homologues of p-S218,T222-MAP2K3 = any of p-S218,T222-MAP2K3 (byr1), p-S218,T222-MAP2K3 (wis1), p-S218,T222-MAP2K3 (skh1)
  p-S218,T222-MAP2K3 (byr1): with O-phospho-L-serine at 218, O-phospho-L-threonine at 222
  p-S218,T222-MAP2K3 (wis1): with O-phospho-L-serine at 218, O-phospho-L-threonine at 222
  p-S218,T222-MAP2K3 (skh1): with O-phospho-L-serine at 218, O-phospho-L-threonine at 222
  Homologues of p-S207,T211-MAP2K6 = any of p-S207,T211-MAP2K6 (byr1), p-S207,T211-MAP2K6 (wis1), p-S207,T211-MAP2K6 (skh1)
  p-S207,T211-MAP2K6 (byr1): with O-phospho-L-serine at 207, O-phospho-L-threonine at 211
  p-S207,T211-MAP2K6 (wis1): with O-phospho-L-serine at 207, O-phospho-L-threonine at 211
  p-S207,T211-MAP2K6 (skh1): with O-phospho-L-serine at 207, O-phospho-L-threonine at 211
References, PMID: 8974401, 15866172
Leads to: step 2

Step 2: Phosphorylated MKK3/MKK6 migrates to nucleus
Inputs: p-S218,T222-MAP2K3, p-S207,T211-MAP2K6 [cytosol]
Outputs: p-S189,T193-MAP2K3, p-S207,T211-MAP2K6 [nucleoplasm]
Where:
  p-S189,T193-MAP2K3, p-S207,T211-MAP2K6 = any of Homologues of p-S218,T222-MAP2K3, Homologues of p-S207,T211-MAP2K6
References, PMID: 9768359, 7535770
Leads on, in another pathway, to: MAP2K6 phosphorylates PIP4K2B

Step 3: KDM6B binds iron
Inputs: ssn6 + Fe2+
Outputs: KDM6B:Fe2+
Takes place in: nucleoplasm
Where:
  KDM6B:Fe2+ = complex of ssn6, Fe2+
References, PMID: 17825402

Participating genes (5): byr1, byr2, skh1, ssn6, wis1

These steps make up the pathway: Oxidative Stress Induced Senescence
Reactome R-SPO-2559580

Parent pathway: Cellular Senescence

References, PMID: 8846784, 12171911, 8974401, 17344414, 8259215, 17210787, 11062067, 15866172, 9162092, 7588633, 9628874, 12134156, 8626550, 19451217, 19528227, 9564042, 17254968, 22020331, 16436515, 8622688, 9030721, 15563468, 17332741, 19462008, 16337592, 12435631, 9195981, 22325352, 8622669, 14532106, 15287722, 17395714, 19451218, 8774846, 9529249, 11564866, 12189133, 12808055, 7816143